A KEGG organism pathway
Organism: Solanum dulcamara (climbing nightshade) (Eukaryotes > Plants > Eudicots > Nightshade family)
The steps and any description are KEGG's general ones. This genome's genes are matched to them by orthology.

## Reaction sequence 1
(1) 1D-myo-Inositol 1,3,4-trisphosphate => 1D-myo-Inositol 1,3,4,6-tetrakisphosphate. ATP + 1D-myo-Inositol 1,3,4-trisphosphate <=> ADP + 1D-myo-Inositol 1,3,4,6-tetrakisphosphate (R03429, EC 2.7.1.159). Catalysed by inositol-1,3,4-trisphosphate 5/6-kinase / inositol-tetrakisphosphate 1-kinase: 129898907, 129888772, 129902600, 129880588, 129895014; inositol-1,3,4-trisphosphate 5/6-kinase: 129888999.
(2) 1D-myo-Inositol 1,3,4,6-tetrakisphosphate => 1D-myo-Inositol 1,3,4,5,6-pentakisphosphate. ATP + 1D-myo-Inositol 1,3,4,6-tetrakisphosphate <=> ADP + 1D-myo-Inositol 1,3,4,5,6-pentakisphosphate (R03478, EC 2.7.1.140). Catalysed by inositol-polyphosphate multikinase: 129893835, 129896262.
(3) 1D-myo-Inositol 1,3,4,5,6-pentakisphosphate => Phytic acid. Phytic acid + ADP <=> 1D-myo-Inositol 1,3,4,5,6-pentakisphosphate + ATP (R05202, EC 2.7.1.158). Catalysed by inositol-pentakisphosphate 2-kinase: 129904199.

## Reaction sequence 2 (genes listed for only part of it)
(1) 1-Phosphatidyl-D-myo-inositol => 1-Phosphatidyl-1D-myo-inositol 4-phosphate. ATP + 1-Phosphatidyl-D-myo-inositol <=> ADP + 1-Phosphatidyl-1D-myo-inositol 4-phosphate (R03361, EC 2.7.1.67). Catalysed by phosphatidylinositol 4-kinase A: 129902908; phosphatidylinositol 4-kinase B: 129900847.
(2) 1-Phosphatidyl-1D-myo-inositol 4-phosphate => 1-Phosphatidyl-D-myo-inositol 4,5-bisphosphate. ATP + 1-Phosphatidyl-1D-myo-inositol 4-phosphate <=> ADP + 1-Phosphatidyl-D-myo-inositol 4,5-bisphosphate (R03469, EC 2.7.1.68). Catalysed by 1-phosphatidylinositol-4-phosphate 5-kinase: 129885843, 129886409, 129902298, 129877065, 129877164, 129870138, 129877761, 129871196, 129882055.
(3) 1-Phosphatidyl-D-myo-inositol 4,5-bisphosphate => D-myo-Inositol 1,4,5-trisphosphate. 1-Phosphatidyl-D-myo-inositol 4,5-bisphosphate + H2O <=> D-myo-Inositol 1,4,5-trisphosphate + 1,2-Diacyl-sn-glycerol (R03435, EC 3.1.4.11). Catalysed by phosphatidylinositol phospholipase C, delta: 129898964, 129899376, 129901461, 129901462, 129877872, 129880893, 129896413.
(4) D-myo-Inositol 1,4,5-trisphosphate => 1D-myo-Inositol 1,3,4,5-tetrakisphosphate. Reaction R03433. No gene is listed for this step.

## Further reactions
* 1D-myo-Inositol 1,3,4,5-tetrakisphosphate => 1D-myo-Inositol 1,3,4-trisphosphate. 1D-myo-Inositol 1,3,4,5-tetrakisphosphate + H2O <=> 1D-myo-Inositol 1,3,4-trisphosphate + Orthophosphate (R03430, EC 3.1.3.56). Catalysed by type I inositol polyphosphate 5-phosphatase IP5P1/2: 129888753.
* 1D-myo-Inositol 1,3,4-trisphosphate => D-myo-Inositol 3,4-bisphosphate. 1D-myo-Inositol 1,3,4-trisphosphate + H2O <=> D-myo-Inositol 3,4-bisphosphate + Orthophosphate (R03427, EC 3.1.3.57). Catalysed by 3'(2'), 5'-bisphosphate nucleotidase / inositol polyphosphate 1-phosphatase: 129881180.
* 1D-myo-Inositol 3-phosphate => myo-Inositol. 1D-myo-Inositol 3-phosphate + H2O <=> myo-Inositol + Orthophosphate (R01187, EC 3.1.3.25). Catalysed by myo-inositol-1(or 4)-monophosphatase: 129872986; inositol-phosphate phosphatase / L-galactose 1-phosphate phosphatase: 129870450, 129895996; inositol-phosphate phosphatase / L-galactose 1-phosphate phosphatase / histidinol-phosphatase: 129885429, 129869928.
* 1-Phosphatidyl-D-myo-inositol => Inositol 1-phosphate. 1-Phosphatidyl-D-myo-inositol + H2O <=> Inositol 1-phosphate + 1,2-Diacyl-sn-glycerol (R03332, EC 3.1.4.11, 3.1.4.3). Catalysed by phospholipase C: 129887673, 129882519, 129895808; phosphatidylinositol phospholipase C, delta: 129898964, 129899376, 129901461, 129901462, 129877872, 129880893, 129896413.
* Inositol 1-phosphate => myo-Inositol. Inositol 1-phosphate + H2O <=> myo-Inositol + Orthophosphate (R01185, EC 3.1.3.25). Catalysed by myo-inositol-1(or 4)-monophosphatase: 129872986; inositol-phosphate phosphatase / L-galactose 1-phosphate phosphatase: 129870450, 129895996; inositol-phosphate phosphatase / L-galactose 1-phosphate phosphatase / histidinol-phosphatase: 129885429, 129869928.
* 3-Oxopropanoate => Acetyl-CoA. 3-Oxopropanoate + CoA + NAD+ <=> Acetyl-CoA + CO2 + NADH + H+ (R00705, EC 1.2.1.18, 1.2.1.27). Catalysed by malonate-semialdehyde dehydrogenase (acetylating) / methylmalonate-semialdehyde dehydrogenase: 129885708, 129887998.
* 3-Oxopropanoate => Acetyl-CoA. 3-Oxopropanoate + CoA + NADP+ <=> Acetyl-CoA + CO2 + NADPH + H+ (R00706, EC 1.2.1.18). Catalysed by malonate-semialdehyde dehydrogenase (acetylating) / methylmalonate-semialdehyde dehydrogenase: 129885708, 129887998.
* Glycerone phosphate => D-Glyceraldehyde 3-phosphate. D-Glyceraldehyde 3-phosphate <=> Glycerone phosphate (R01015, EC 5.3.1.1). Catalysed by triosephosphate isomerase (TIM): 129885352, 129876627, 129901369, 129871543, 129871544.
* myo-Inositol => D-Glucuronate. myo-Inositol + Oxygen <=> D-Glucuronate + H2O (R01184, EC 1.13.99.1). Catalysed by inositol oxygenase: 129899474, 129900302, 129890568, 129870384.
* myo-Inositol => 1-Phosphatidyl-D-myo-inositol. CDP-diacylglycerol + myo-Inositol <=> CMP + 1-Phosphatidyl-D-myo-inositol (R01802, EC 2.7.8.11). Catalysed by CDP-diacylglycerol--inositol 3-phosphatidyltransferase: 129888847.
* 1-Phosphatidyl-D-myo-inositol => 1-Phosphatidyl-1D-myo-inositol 3-phosphate. ATP + 1-Phosphatidyl-D-myo-inositol <=> ADP + 1-Phosphatidyl-1D-myo-inositol 3-phosphate (R03362, EC 2.7.1.137). Catalysed by phosphatidylinositol 3-kinase: 129870190.
* 1-Phosphatidyl-1D-myo-inositol 3-phosphate => 1-Phosphatidyl-D-myo-inositol. 1-Phosphatidyl-1D-myo-inositol 3-phosphate + H2O <=> 1-Phosphatidyl-D-myo-inositol + Orthophosphate (R03363, EC 3.1.3.67). Catalysed by phosphatidylinositol-3,4,5-trisphosphate 3-phosphatase and dual-specificity protein phosphatase PTEN: 129885580, 129894807, 129874294.
* Phosphatidylinositol-3,4,5-trisphosphate => 1-Phosphatidyl-D-myo-inositol 4,5-bisphosphate. Phosphatidylinositol-3,4,5-trisphosphate + H2O <=> 1-Phosphatidyl-D-myo-inositol 4,5-bisphosphate + Orthophosphate (R04513, EC 3.1.3.67). Catalysed by phosphatidylinositol-3,4,5-trisphosphate 3-phosphatase and dual-specificity protein phosphatase PTEN: 129885580, 129894807, 129874294.
* 1-Phosphatidyl-1D-myo-inositol 3-phosphate => 1-Phosphatidyl-1D-myo-inositol 3,5-bisphosphate. ATP + 1-Phosphatidyl-1D-myo-inositol 3-phosphate <=> ADP + 1-Phosphatidyl-1D-myo-inositol 3,5-bisphosphate (R05802, EC 2.7.1.150). Catalysed by 1-phosphatidylinositol-3-phosphate 5-kinase: 129901505, 129902218, 129891204, 129870052, 129879868, 129871728, 129895967.
* 1-Phosphatidyl-1D-myo-inositol 3,5-bisphosphate => 1-Phosphatidyl-1D-myo-inositol 5-phosphate. 1-Phosphatidyl-1D-myo-inositol 3,5-bisphosphate + H2O <=> 1-Phosphatidyl-1D-myo-inositol 5-phosphate + Orthophosphate (R10928, EC 3.1.3.95). Catalysed by myotubularin-related protein 1/2: 129899639.
* 1-Phosphatidyl-1D-myo-inositol 3,5-bisphosphate => 1-Phosphatidyl-1D-myo-inositol 3-phosphate. 1-Phosphatidyl-1D-myo-inositol 3,5-bisphosphate + H2O <=> 1-Phosphatidyl-1D-myo-inositol 3-phosphate + Orthophosphate (R12124, EC 3.1.3.-). Catalysed by phosphatidylinositol 3,5-bisphosphate 5-phosphatase: 129904391, 129891207, 129870909, 129896849.
* 1-Phosphatidyl-1D-myo-inositol 4-phosphate => 1-Phosphatidyl-D-myo-inositol. 1-Phosphatidyl-1D-myo-inositol 4-phosphate + H2O <=> 1-Phosphatidyl-D-myo-inositol + Orthophosphate (R11680, EC 3.1.3.-). Catalysed by phosphatidylinositol 4-phosphatase: 129876305, 129874082, 129874490.
* myo-Inositol => 1D-myo-Inositol 3-phosphate. ATP + myo-Inositol <=> ADP + 1D-myo-Inositol 3-phosphate (R07279, EC 2.7.1.64). Catalysed by 1D-myo-inositol 3-kinase: 129900597.
* D-myo-Inositol 1,4,5-trisphosphate => 1D-myo-Inositol 1,4-bisphosphate. D-myo-Inositol 1,4,5-trisphosphate + H2O <=> 1D-myo-Inositol 1,4-bisphosphate + Orthophosphate (R03394, EC 3.1.3.56). Catalysed by type I inositol polyphosphate 5-phosphatase IP5P1/2: 129888753.
* 1D-myo-Inositol 1,4-bisphosphate => myo-Inositol 4-phosphate. 1D-myo-Inositol 1,4-bisphosphate + H2O <=> myo-Inositol 4-phosphate + Orthophosphate (R03393, EC 3.1.3.57). Catalysed by 3'(2'), 5'-bisphosphate nucleotidase / inositol polyphosphate 1-phosphatase: 129881180.
* myo-Inositol 4-phosphate => myo-Inositol. myo-Inositol 4-phosphate + H2O <=> myo-Inositol + Orthophosphate (R01186, EC 3.1.3.25). Catalysed by myo-inositol-1(or 4)-monophosphatase: 129872986; inositol-phosphate phosphatase / L-galactose 1-phosphate phosphatase: 129870450, 129895996; inositol-phosphate phosphatase / L-galactose 1-phosphate phosphatase / histidinol-phosphatase: 129885429, 129869928.
* D-myo-Inositol 1,4,5-trisphosphate => 1D-myo-Inositol 1,4,5,6-tetrakisphosphate. ATP + D-myo-Inositol 1,4,5-trisphosphate <=> ADP + 1D-myo-Inositol 1,4,5,6-tetrakisphosphate (R05800, EC 2.7.1.151). Catalysed by inositol-polyphosphate multikinase: 129893835, 129896262.
* 1D-myo-Inositol 1,4,5,6-tetrakisphosphate => 1D-myo-Inositol 1,3,4,5,6-pentakisphosphate. ATP + 1D-myo-Inositol 1,4,5,6-tetrakisphosphate <=> ADP + 1D-myo-Inositol 1,3,4,5,6-pentakisphosphate (R05801, EC 2.7.1.151). Catalysed by inositol-polyphosphate multikinase: 129893835, 129896262.
* 1D-myo-Inositol 1,3,4,5-tetrakisphosphate => D-myo-Inositol 1,4,5-trisphosphate. 1D-myo-Inositol 1,3,4,5-tetrakisphosphate + H2O <=> D-myo-Inositol 1,4,5-trisphosphate + Orthophosphate (R03434, EC 3.1.3.62). Catalysed by multiple inositol-polyphosphate phosphatase / 2,3-bisphosphoglycerate 3-phosphatase: 129900966, 129880872.
* 1D-myo-Inositol 1,3,4-trisphosphate => 1D-myo-Inositol 1,3,4,5-tetrakisphosphate. ATP + 1D-myo-Inositol 1,3,4-trisphosphate <=> ADP + 1D-myo-Inositol 1,3,4,5-tetrakisphosphate (R03428, EC 2.7.1.159). Catalysed by inositol-1,3,4-trisphosphate 5/6-kinase / inositol-tetrakisphosphate 1-kinase: 129898907, 129888772, 129902600, 129880588, 129895014; inositol-1,3,4-trisphosphate 5/6-kinase: 129888999.
* 1D-myo-Inositol 3,4,5,6-tetrakisphosphate <=> 1D-myo-Inositol 1,3,4,5,6-pentakisphosphate. ATP + 1D-myo-Inositol 3,4,5,6-tetrakisphosphate <=> ADP + 1D-myo-Inositol 1,3,4,5,6-pentakisphosphate (R03479, EC 2.7.1.134). Catalysed by inositol-1,3,4-trisphosphate 5/6-kinase / inositol-tetrakisphosphate 1-kinase: 129898907, 129888772, 129902600, 129880588, 129895014.
* D-Glucose 6-phosphate <=> 1D-myo-Inositol 3-phosphate (R07324, EC 5.5.1.4). Catalysed by myo-inositol-1-phosphate synthase: 129902464, 129880829.

Name of this pathway: Inositol phosphate metabolism - Solanum dulcamara (climbing nightshade)
KEGG pathway sdul00562
Class: Metabolism > Carbohydrate metabolism

## Modules complete in this genome
* Inositol phosphate metabolism, Ins(1,3,4)P3 => phytate (M00132)
* UDP-GlcA biosynthesis, myo-inositol => GlcA => UDP-GlcA (M00994)
